# Multi-process regulation > phosphatidylinositol and inositol phosphate system > biosynthesis > phosphatidylinositol kinase activities > phosphatidylinositol 3-kinase (VPS34)

Organism: Ananas comosus
Source: MapMan bin assignment (PLAZA 5.0)

Genes assigned to this bin (1):
- Aco010861

Identifier: 27.5.1.4.1
Parent bin: Multi-process regulation > phosphatidylinositol and inositol phosphate system > biosynthesis > phosphatidylinositol kinase activities
